A KEGG organism pathway
Organism: Flavisolibacter tropicus (Prokaryotes > Bacteria > Bacteroidota > Flavisolibacter)
The steps and any description are KEGG's general ones. This genome's genes are matched to them by orthology.

## Reactions
  Chloroacetaldehyde => Chloroacetic acid. Chloroacetaldehyde + NAD+ + H2O <=> Chloroacetic acid + NADH + H+ (R05286, EC 1.2.1.3). Catalysed by aldehyde dehydrogenase (NAD+): SY85_18635.
  trans-3-Chloro-2-propene-1-ol => trans-3-Chloroallyl aldehyde. trans-3-Chloro-2-propene-1-ol + NAD+ <=> trans-3-Chloroallyl aldehyde + NADH + H+ (R05233, EC 1.1.1.1). Catalysed by S-(hydroxymethyl)glutathione dehydrogenase / alcohol dehydrogenase: SY85_15740.
  trans-3-Chloroallyl aldehyde => trans-3-Chloroacrylic acid. trans-3-Chloroallyl aldehyde + H2O <=> trans-3-Chloroacrylic acid + 2 H+ (R05237, EC 1.2.1.3). Catalysed by aldehyde dehydrogenase (NAD+): SY85_18635.
  cis-3-Chloro-2-propene-1-ol => cis-3-Chloroallyl aldehyde. cis-3-Chloro-2-propene-1-ol + NAD+ <=> cis-3-Chloroallyl aldehyde + NADH + H+ (R05234, EC 1.1.1.1). Catalysed by S-(hydroxymethyl)glutathione dehydrogenase / alcohol dehydrogenase: SY85_15740.
  cis-3-Chloroallyl aldehyde => cis-3-Chloroacrylic acid. cis-3-Chloroallyl aldehyde + H2O <=> cis-3-Chloroacrylic acid + 2 H+ (R05238, EC 1.2.1.3). Catalysed by aldehyde dehydrogenase (NAD+): SY85_18635.

This pathway is Chloroalkane and chloroalkene degradation - Flavisolibacter tropicus.
KEGG pathway fla00625
Class: Metabolism > Xenobiotics biodegradation and metabolism
